L-tryptophan biosynthesis in Sphaceloma murrayae

Class: Amino-acid biosynthesis. Proteins placed by automatic annotation (unreviewed entries).

Sub-pathway: L-tryptophan from chorismate
Step 4 of 5: indole-3-glycerol-phosphate synthase (EC 4.1.1.48); phosphoribosylanthranilate isomerase (EC 5.3.1.24); anthranilate synthase (EC 4.1.3.27). Genes: CAC42_123 (A0A2K1QN96)
  1-(2-carboxyphenylamino)-1-deoxy-D-ribulose 5-phosphate + H(+) = (1S,2R)-1-C-(indol-3-yl)glycerol 3-phosphate + CO2 + H2O [RHEA:23476]
  N-(5-phospho-beta-D-ribosyl)anthranilate = 1-(2-carboxyphenylamino)-1-deoxy-D-ribulose 5-phosphate [RHEA:21540]
  chorismate + L-glutamine = anthranilate + pyruvate + L-glutamate + H(+) [RHEA:21732]
Step 5 of 5: tryptophan synthase (EC 4.2.1.20). Genes: CAC42_4995 (A0A2K1QPT2)
  (1S,2R)-1-C-(indol-3-yl)glycerol 3-phosphate + L-serine = D-glyceraldehyde 3-phosphate + L-tryptophan + H2O [RHEA:10532]

Not placed at a step:
Other members. Genes: CAC42_4928 (A0A2K1QPC8)
